MapMan bin: Protein homeostasis > protein quality control > mitochondrial Hsp70 chaperone system > co-chaperone (Hsp40)
Species: Marchantia polymorpha
Database: MapMan bin assignment (MapMan store resource 538)
Identifier: 19.1.3.2
Parent bin: Protein homeostasis > protein quality control > mitochondrial Hsp70 chaperone system

Genes assigned to this bin (1):
- mapoly0141s0005
